Lipid metabolism > glycerolipid biosynthesis > phosphatidylserine > base-exchange pathway > base-exchange-type phosphatidylserine synthase
Micromonas commoda, MapMan bin assignment (PLAZA 5.0)

Identifier: 5.2.6.1.1
Parent bin: Lipid metabolism > glycerolipid biosynthesis > phosphatidylserine > base-exchange pathway

Genes assigned to this bin (1):
- MCO02G069
